alpha-Linolenic acid metabolism - Shewanella bicestrii
KEGG pathway sbj00592
Organism: Shewanella bicestrii (Prokaryotes > Bacteria > other Gammaproteobacteria > Shewanella)
The steps and any description are KEGG's general ones. This genome's genes are matched to them by orthology.
Class: Metabolism > Lipid metabolism

Reactions
- 3-Oxo-OPC8-CoA => OPC6-CoA. OPC6-CoA + Acetyl-CoA <=> CoA + 3-Oxo-OPC8-CoA (R07891, EC 2.3.1.16). Catalysed by acetyl-CoA acyltransferase: CF168_00120, fadI (CF168_13470).
- 3-Oxo-OPC6-CoA => OPC4-CoA. OPC4-CoA + Acetyl-CoA <=> CoA + 3-Oxo-OPC6-CoA (R07895, EC 2.3.1.16). Catalysed by acetyl-CoA acyltransferase: CF168_00120, fadI.
- 3-Oxo-OPC4-CoA => (+)-7-Isojasmonic acid CoA. (+)-7-Isojasmonic acid CoA + Acetyl-CoA <=> CoA + 3-Oxo-OPC4-CoA (R07899, EC 2.3.1.16). Catalysed by acetyl-CoA acyltransferase: CF168_00120, fadI.
- Phosphatidylcholine => (9Z,12Z,15Z)-Octadecatrienoic acid. Phosphatidylcholine + H2O <=> 1-Acyl-sn-glycero-3-phosphocholine + (9Z,12Z,15Z)-Octadecatrienoic acid (R07859, EC 3.1.1.4). Catalysed by phospholipase A1/A2: CF168_16485.
- Phosphatidylcholine => (9Z,12Z,15Z)-Octadecatrienoic acid. Phosphatidylcholine + H2O <=> 2-Acyl-sn-glycero-3-phosphocholine + (9Z,12Z,15Z)-Octadecatrienoic acid (R07860, EC 3.1.1.32). Catalysed by phospholipase A1/A2: CF168_16485.
